Organism: Microbacterium sediminis. Proteins placed by automatic annotation (unreviewed entries).

Sub-pathway: L-seryl-tRNA(Sec) from L-serine and tRNA(Sec)
Step 1 of 1: serine--tRNA ligase (EC 6.1.1.11). Genes: serS (A7J15_12625, A0A1B9NHR8)
  tRNA(Sec) + L-serine + ATP = L-seryl-tRNA(Sec) + AMP + diphosphate + H(+) [RHEA:42580]
  tRNA(Ser) + L-serine + ATP = L-seryl-tRNA(Ser) + AMP + diphosphate + H(+) [RHEA:12292]

Pathway: selenocysteinyl-tRNA(Sec) biosynthesis (aminoacyl-trna biosynthesis) in Microbacterium sediminis.
